Organism: Oryza sativa ssp. japonica
Source: MapMan bin assignment (PLAZA 5.0)

Genes assigned to this bin (2):
- LOC4329013 (ent-copalyl diphosphate synthase 1, chloroplastic-like)
- LOC9266189 (ent-copalyl diphosphate synthase 2-like)

MapMan bin: Phytohormone action > gibberellin > biosynthesis > ent-copalyl diphosphate synthase
Identifier: 11.6.1.1
Parent bin: Phytohormone action > gibberellin > biosynthesis
